EMBL GEMs Thiomicrospira aerophila AL3: Methylglyoxal Metabolism
Organism: Thiomicrospira aerophila AL3
5 reactions and 6 genes.
The model file names no subsystems; reactions are grouped by the subsystem or pathway that their identifiers have in BiGG, VMH, KEGG or MetaCyc, so a group may be only a fragment of its pathway.

reaction | equation | compartment | EC | gene rule | PMID
Lacaldehyde reductase (R-propane-1,2-diol forming) | H+ + D-Lactaldehyde + NADH ⇌ (R)-Propane-1,2-diol + NAD+ | cytosol | 1.1.1.77 | WP_006460792.1 | -
Methylglyoxal synthase | Dihydroxyacetone phosphate → Methylglyoxal + Phosphate | cytosol | 4.2.3.3 | none (spontaneous) | -
Aldose reductase (methylglyoxal) | H+ + Methylglyoxal + NADPH → Acetol + NADP+ | cytosol | 1.1.1.- | WP_006459802.1 | -
Lactoylglutathione lyase | Reduced glutathione + Methylglyoxal → (R)-S-Lactoylglutathione | cytosol | 4.4.1.5 | WP_006459291.1 or WP_006460641.1 | -
Hydroxyacylglutathione hydrolase | H2O + (R)-S-Lactoylglutathione → Reduced glutathione + H+ + D-Lactate | cytosol | 3.1.2.6 | WP_006459951.1 or WP_006460405.1 | -

Genes: WP_006459802.1, WP_006459951.1, WP_006460405.1, WP_006460792.1, WP_006459291.1, WP_006460641.1